# Polyketide sugar unit biosynthesis - Rhodoluna lacicola
KEGG pathway rla00523
Organism: Rhodoluna lacicola (Prokaryotes > Bacteria > Actinomycetota > Rhodoluna)
Derived from the reference map by orthology, which does not show that the pathway is active here.
Class: Metabolism > Metabolism of terpenoids and polyketides

dTDP-L-Rha biosynthesis, Glc-1P => dTDP-L-Rha (module M00793, complete in this genome):
(1) D-Glucose 1-phosphate => dTDP-glucose. dTTP + D-Glucose 1-phosphate <=> Diphosphate + dTDP-glucose (R02328, EC 2.7.7.24). Catalysed by glucose-1-phosphate thymidylyltransferase: Rhola_00000190.
(2) dTDP-glucose => dTDP-4-oxo-6-deoxy-D-glucose. dTDP-glucose <=> dTDP-4-oxo-6-deoxy-D-glucose + H2O (R06513, EC 4.2.1.46). Catalysed by dTDP-glucose 4,6-dehydratase: Rhola_00000200.
(3) dTDP-4-oxo-6-deoxy-D-glucose <=> dTDP-4-dehydro-beta-L-rhamnose (R06514, EC 5.1.3.13). Catalysed by dTDP-4-dehydrorhamnose 3,5-epimerase: Rhola_00000170.
(4) dTDP-4-dehydro-beta-L-rhamnose => dTDP-L-rhamnose. dTDP-L-rhamnose + NADP+ <=> dTDP-4-dehydro-beta-L-rhamnose + NADPH + H+ (R02777, EC 1.1.1.133). Catalysed by dTDP-4-dehydrorhamnose reductase: Rhola_00000180, Rhola_00013390.

Compounds on the reference map, across all species:
D-Glucose 1-phosphate; dTDP-4-dehydro-beta-L-rhamnose; dTDP-glucose; dTDP-6-deoxy-beta-L-talose; dTDP-L-rhamnose; dTDP-4-amino-4,6-dideoxy-D-glucose; dTDP-D-glucuronate; dTDP-3,4-dioxo-2,6-dideoxy-D-glucose; dTDP-D-fucose; dTDP-4-dimethylamino-4,6-dideoxy-5-C-methyl-D-allose; dTDP-4-oxo-5-C-methyl-L-rhamnose; dTDP-4-amino-4,6-dideoxy-5-C-methyl-D-allose; dTDP-4-oxo-6-deoxy-D-glucose; dTDP-3-oxo-6-deoxy-D-glucose; dTDP-3-oxo-4,6-dideoxy-D-glucose; dTDP-3-amino-3,4,6-trideoxy-D-glucose; dTDP-D-desosamine; dTDP-6-deoxy-D-allose; dTDP-3-methyl-4-oxo-2,6-dideoxy-L-allose; dTDP-L-mycarose; Maltol; dTDP-L-megosamine; dTDP-L-olivose; dTDP-L-oleandrose; dTDP-4-oxo-2,6-dideoxy-D-glucose; dTDP-3-amino-3,6-dideoxy-D-glucose; dTDP-4-oxo-6-deoxy-D-allose; dTDP-4-oxo-2,6-dideoxy-L-mannose; dTDP-4-oxo-2,6-dideoxy-D-allose; dTDP-D-mycaminose; dTDP-3-amino-2,3,6-trideoxy-4-keto-D-glucose; dTDP-5-dimethyl-L-lyxose; dTDP-3-oxo-2,6-dideoxy-D-glucose; dTDP-2,6-dideoxy-D-kanosamine; dTDP-D-angolosamine; dTDP-4-oxo-2,3,6-trideoxy-D-glucose; dTDP-4-amino-2,3,4,6-tetradeoxy-D-glucose; dTDP-D-forosamine; dTDP-3-methyl-4-oxo-2,6-dideoxy-D-glucose; dTDP-3-amino-3,6-dideoxy-alpha-D-galactopyranose; dTDP-3-dimethylamino-3,6-dideoxy-alpha-D-galactopyranose; dTDP-3-dehydro-6-deoxy-alpha-D-galactopyranose; dTDP-3-acetamido-3,6-dideoxy-alpha-D-galactopyranose; dTDP-alpha-D-fucofuranose; dTDP-3-O-methyl-4-oxo-2,6-dideoxy-L-mannose; dTDP-3-N,N-dimethylamino-2,3,6-trideoxy-4-keto-D-glucose; dTDP-3-N,N-dimethylamino-4-oxo-2,3,6-trideoxy-L-allose; dTDP-4-hydroxyamino-4,6-dideoxy-alpha-D-glucose; dTDP-4-deoxy-4-thio-alpha-D-digitoxose; dTDP-3-O-methyl-beta-L-rhamnose; dTDP-4-oxo-alpha-D-xylose; dTDP-4-oxo-2-deoxy-alpha-D-pentos-2-ene; dTDP-4-oxo-2-deoxy-beta-L-xylose; dTDP-4-amino-2,4-dideoxy-beta-L-xylose; dTDP-4-methylamino-2,4-dideoxy-beta-L-xylose; dTDP-4-ethylamino-3-O-methyl-2,4-dideoxy-L-threo-pentopyranose; dTDP-3-methyl-4-oxo-alpha-D-ribopyranose; dTDP-madurosamine

Modules complete in this genome:
  dTDP-L-Rha biosynthesis, Glc-1P => dTDP-L-Rha (M00793)

Related pathways:
  Novobiocin biosynthesis; Amino sugar and nucleotide sugar metabolism; Streptomycin biosynthesis
